# Protein export - Candidatus Profftia tarda
KEGG pathway ptf03060
Organism: Candidatus Profftia tarda (Prokaryotes > Bacteria > Enterobacteria > Profftia)
Genes are placed on KEGG's reference pathway by orthology. The organism may not use every step.
Only part of this genome's gene assignments is listed here.
Class: Genetic Information Processing > Folding, sorting and degradation

The protein export is the active transport of proteins from the cytoplasm to the exterior of the cell, or to the periplasmic compartment in Gram-negative bacteria. The sec dependent pathway is the general protein export system that transports newly synthesized proteins into or across the cell membrane. The translocation channel is formed from a conserved trimeric membrane protein complex, called the Sec61/SecY complex. The twin-arginine translocation (Tat) pathway is another protein transport system that transports folded proteins in bacteria, archaea, and chloroplasts. Many Tat systems comprise three functionally different membrane proteins, TatA, TatB, and TatC, but TatA and TatE seem to have overlapping functions, with TatA having by far the more important role.

## Genes
- secA (PROFFT_A_01820): preprotein translocase subunit SecA [K03070; EC 7.4.2.8]
- secB (PROFFT_A_03550): preprotein translocase subunit SecB [K03071]
- secD (PROFFT_A_06790): preprotein translocase subunit SecD [K03072]
- secE (PROFFT_A_00890): preprotein translocase subunit SecE [K03073]
- secF (PROFFT_A_06800): preprotein translocase subunit SecF [K03074]
- secY (PROFFT_A_04520): preprotein translocase subunit SecY [K03076]
- lepB (PROFFT_A_00190): signal peptidase I [K03100; EC 3.4.21.89]
- lspA (PROFFT_A_06410): signal peptidase II [K03101; EC 3.4.23.36]
- ffh (PROFFT_A_00540): signal recognition particle subunit SRP54 [K03106; EC 3.6.5.4]
- ftsY (PROFFT_A_00100): fused signal recognition particle receptor [K03110]
- yajC (PROFFT_A_06780): preprotein translocase subunit YajC [K03210]
- yidC (PROFFT_A_02290): YidC/Oxa1 family membrane protein insertase [K03217]
